Retinol metabolism - Misgurnus anguillicaudatus (oriental weatherfish)
KEGG pathway manu00830
Organism: Misgurnus anguillicaudatus (oriental weatherfish) (Eukaryotes > Animals > Fishes > Cypriniformes)
Genes are placed on KEGG's reference pathway by orthology. The organism may not use every step.
Class: Metabolism > Metabolism of cofactors and vitamins

Reactions
- beta-Carotene => Retinal. beta-Carotene + Oxygen <=> 2 Retinal (R00032, EC 1.13.11.63). Catalysed by beta-carotene 15,15'-dioxygenase: bco1 (129451007), bco1l (129451018).
- Retinal => Retinoate. Retinal + NAD+ + H2O <=> Retinoate + NADH + H+ (R02123, EC 1.2.1.36). Catalysed by retinal dehydrogenase: aldh1a3 (129430377), aldh1a2 (129442625).
- Retinoate => all-trans-Retinoyl-beta-glucuronide. Retinoate + UDP-glucuronate <=> all-trans-Retinoyl-beta-glucuronide + UDP (R02902, EC 2.4.1.17). Catalysed by glucuronosyltransferase: 129413710, 129413796, ugt5f1 (129419062), 129426411, 129428195, ugt5a5 (129433773), 129433774, 129433776, 129433777, 129433778, ugt2b3 (129439644), 129439645, 129439647, ugt5g1 (129439881), 129444997, 129444998, 129445001, 129445004, ugt5d1 (129446952), 129451590, 129451592, 141362170.
- Retinoate => all-trans-18-Hydroxyretinoic acid. Retinoate + [Reduced NADPH---hemoprotein reductase] + Oxygen <=> all-trans-18-Hydroxyretinoic acid + [Oxidized NADPH---hemoprotein reductase] + H2O (R08390, EC 1.14.14.-). Catalysed by cytochrome P450 family 26 subfamily A: cyp26a1 (129421457); cytochrome P450 family 26 subfamily B: cyp26b1 (129440950); cytochrome P450 family 26 subfamily C: 129417293, cyp26c1 (141365237).
- Retinoate => all-trans-4-Hydroxyretinoic acid. Retinoate + [Reduced NADPH---hemoprotein reductase] + Oxygen <=> all-trans-4-Hydroxyretinoic acid + [Oxidized NADPH---hemoprotein reductase] + H2O (R08392, EC 1.14.14.-). Catalysed by cytochrome P450 family 26 subfamily A: cyp26a1; cytochrome P450 family 26 subfamily B: cyp26b1; cytochrome P450 family 26 subfamily C: 129417293, cyp26c1.
- Retinal => Retinoate. Retinal + Oxygen + H2O <=> Retinoate + Hydrogen peroxide (R02125, EC 1.2.3.1). Catalysed by aldehyde oxidase: aox5 (129452670), 129452671, 129452672, 129452674.
- 11-cis-Retinal <=> 11-cis-Retinol. 11-cis-Retinol + NAD+ <=> 11-cis-Retinal + NADH + H+ (R03048, EC 1.1.1.315, 1.1.1.-). Catalysed by 11-cis-retinol dehydrogenase / 3alpha-hydroxysteroid dehydrogenase: rdh5 (129453787); retinol dehydrogenase 10: rdh10a (129425423), rdh10b (129442150).
- 11-cis-Retinol => 11-cis-Retinyl palmitate. Palmitoyl-CoA + 11-cis-Retinol <=> CoA + 11-cis-Retinyl palmitate (R08381, EC 2.3.1.76). Catalysed by diacylglycerol O-acyltransferase 1: dgat1b (129448470), dgat1a (129455136).
- 11-cis-Retinol => 11-cis-Retinyl palmitate. Palmitoylphosphatidylcholine + 11-cis-Retinol <=> 11-cis-Retinyl palmitate + 2-Acyl-sn-glycero-3-phosphocholine (R08389, EC 2.3.1.135). Catalysed by phosphatidylcholine-retinol O-acyltransferase: lrata (129435224), lratb.2 (129444926), lratb.1 (129444927).
- 11-cis-Retinal <=> 11-cis-Retinol. 11-cis-Retinol + NADP+ <=> 11-cis-Retinal + NADPH + H+ (R08380, EC 1.1.1.-). Catalysed by retinol dehydrogenase 10: rdh10a, rdh10b.
- 9-cis-Retinol <=> 9-cis-Retinal. 9-cis-Retinol + NAD+ <=> 9-cis-Retinal + NADH + H+ (R08382, EC 1.1.1.315). Catalysed by 11-cis-retinol dehydrogenase / 3alpha-hydroxysteroid dehydrogenase: rdh5.
- 9-cis-Retinal => 9-cis-Retinoic acid. 9-cis-Retinal + Oxygen + H2O <=> 9-cis-Retinoic acid + Hydrogen peroxide (R08384, EC 1.2.3.1). Catalysed by aldehyde oxidase: aox5, 129452671, 129452672, 129452674.
- 9-cis-Retinal => 9-cis-Retinoic acid. 9-cis-Retinal + NAD+ + H2O <=> 9-cis-Retinoic acid + NADH + H+ (R08385, EC 1.2.1.36). Catalysed by retinal dehydrogenase: aldh1a3, aldh1a2.
- 9-cis-Retinol <=> 9-cis-Retinal. 9-cis-Retinol + NADP+ <=> 9-cis-Retinal + NADPH + H+ (R08383, EC 1.1.1.-). Catalysed by dehydrogenase/reductase SDR family member 4: 129440243, dhrs4 (129440268).
- Retinol <=> Retinal. Retinol + NAD+ <=> Retinal + NADH + H+ (R02124, EC 1.1.1.1, 1.1.1.105). Catalysed by S-(hydroxymethyl)glutathione dehydrogenase / alcohol dehydrogenase: 129416098, 129416104, adh5 (129421883), 129422044, 129422045; all-trans-retinol dehydrogenase (NAD+): 129429088, sdr16c5a (129442524), sdr16c5b (129452962); dehydrogenase/reductase SDR family member 7C: dhrs7cb (129420564), dhrs7ca (129427452).
- Retinol => Retinyl ester. Acyl-CoA + Retinol <=> CoA + Retinyl ester (R02366, EC 2.3.1.76). Catalysed by diacylglycerol O-acyltransferase 1: dgat1b, dgat1a.
- Retinyl ester => Retinol. Retinyl palmitate + H2O <=> Retinol + Hexadecanoic acid (R02368, EC 3.1.1.-). Catalysed by patatin-like phospholipase domain-containing protein 4: pnpla4 (129436683).
- Retinol <=> Retinyl palmitate. Palmitoyl-CoA + Retinol <=> CoA + Retinyl palmitate (R02367, EC 2.3.1.76). Catalysed by diacylglycerol O-acyltransferase 1: dgat1b, dgat1a.
- Retinol => all-trans-13,14-Dihydroretinol. all-trans-13,14-Dihydroretinol + Acceptor <=> Retinol + Reduced acceptor (R07163, EC 1.3.99.23). Catalysed by all-trans-retinol 13,14-reductase: retsatl (129414820), 129421353, retsat.2 (129433132).
- Retinol <=> Retinal. Retinol + NADP+ <=> Retinal + NADPH + H+ (R08379, EC 1.1.1.300, 1.1.1.-). Catalysed by short-chain dehydrogenase/reductase 3: dhrs3b (129427553), dhrs3a (129431000); dehydrogenase/reductase SDR family member 4: 129440243, dhrs4; retinol dehydrogenase 8: rdh8a (129430932); retinol dehydrogenase 10: rdh10a, rdh10b.
- Retinol => Retinyl ester. Phosphatidylcholine + Retinol <=> 2-Acyl-sn-glycero-3-phosphocholine + Retinyl ester (R08387, EC 2.3.1.135). Catalysed by phosphatidylcholine-retinol O-acyltransferase: lrata, lratb.2, lratb.1.
- Retinyl ester => 11-cis-Retinol. Retinyl ester + H2O <=> 11-cis-Retinol + Fatty acid (R08388, EC 3.1.1.64). Catalysed by retinoid isomerohydrolase / lutein isomerase: 129413845, rpe65a (129441437).
- Retinol => all-trans-3,4-Didehydroretinol. Retinol + 2 Reduced adrenal ferredoxin + 2 H+ + Oxygen <=> all-trans-3,4-Didehydroretinol + 2 Oxidized adrenal ferredoxin + 2 H2O (R11952, EC 1.14.19.53). Catalysed by all-trans-retinol 3,4-desaturase: cyp27c1 (129450945).
